Organism: Empedobacter falsenii. Proteins placed by automatic annotation (unreviewed entries).

Sub-pathway: (S)-dihydroorotate from bicarbonate
Step 1 of 3: carbamoyl-phosphate synthase (glutamine-hydrolyzing) (EC 6.3.5.5); glutaminase (EC 3.5.1.2). Genes: carA (FH779_02670, A0A376G4J8)
  hydrogencarbonate + L-glutamine + 2 ATP + H2O = carbamoyl phosphate + L-glutamate + 2 ADP + phosphate + 2 H(+) [RHEA:18633]
  L-glutamine + H2O = L-glutamate + NH4(+) [RHEA:15889]

Sub-pathway: orotate from (S)-dihydroorotate (quinone route)
Step 1 of 1: dihydroorotate dehydrogenase (quinone) (EC 1.3.5.2). Genes: pyrD (FH779_13505, A0A7H9DV29)
  (S)-dihydroorotate + a quinone = orotate + a quinol [RHEA:30187]

Sub-pathway: UMP from orotate
Step 1 of 2: orotate phosphoribosyltransferase (EC 2.4.2.10). Genes: pyrE (FH779_15900, A0A3R8TQD9)
  orotidine 5'-phosphate + diphosphate = orotate + 5-phospho-alpha-D-ribose 1-diphosphate [RHEA:10380]

Pathway: UMP biosynthesis via de novo pathway (pyrimidine metabolism) in Empedobacter falsenii.
